D-xylose degradation in Debaryomyces fabryi

Class: Carbohydrate metabolism. Proteins placed by automatic annotation (unreviewed entries).

Member: D-xylose reductase (NADPH) (EC 1.1.1.431); D-xylose reductase [NAD(P)H] (EC 1.1.1.307); D-xylose reductase (NADH) (EC 1.1.1.430). Genes: AC631_02540 (A0A0V1PZN8)
  xylitol + NADP(+) = D-xylose + NADPH + H(+) [RHEA:27445]
  xylitol + NAD(+) = D-xylose + NADH + H(+) [RHEA:27441]
